Organism: Pedobacter westerhofensis. Proteins placed by automatic annotation (unreviewed entries).

Sub-pathway: IMP from 5-formamido-1-(5-phospho-D-ribosyl)imidazole-4-carboxamide
Step 1 of 1: IMP cyclohydrolase (EC 3.5.4.10); phosphoribosylaminoimidazolecarboxamide formyltransferase (EC 2.1.2.3). Genes: purH (SAMN06265348_105116, A0A521D8T2)
  IMP + H2O = 5-formamido-1-(5-phospho-D-ribosyl)imidazole-4-carboxamide [RHEA:18445]
  (6R)-10-formyltetrahydrofolate + 5-amino-1-(5-phospho-beta-D-ribosyl)imidazole-4-carboxamide = 5-formamido-1-(5-phospho-D-ribosyl)imidazole-4-carboxamide + (6S)-5,6,7,8-tetrahydrofolate [RHEA:22192]

Sub-pathway: N(1)-(5-phospho-D-ribosyl)glycinamide from 5-phospho-alpha-D-ribose 1-diphosphate
Step 2 of 2: phosphoribosylamine--glycine ligase (EC 6.3.4.13). Genes: purD (SAMN06265348_10877, A0A521EHX5)
  5-phospho-beta-D-ribosylamine + glycine + ATP = N(1)-(5-phospho-beta-D-ribosyl)glycinamide + ADP + phosphate + H(+) [RHEA:17453]

Sub-pathway: N(2)-formyl-N(1)-(5-phospho-D-ribosyl)glycinamide from N(1)-(5-phospho-D-ribosyl)glycinamide (10-formyl THF route)
Step 1 of 1: phosphoribosylglycinamide formyltransferase 1 (EC 2.1.2.2). Genes: purN (SAMN06265348_105115, A0A521D8T3)
  N(1)-(5-phospho-beta-D-ribosyl)glycinamide + (6R)-10-formyltetrahydrofolate = N(2)-formyl-N(1)-(5-phospho-beta-D-ribosyl)glycinamide + (6S)-5,6,7,8-tetrahydrofolate + H(+) [RHEA:15053]

Sub-pathway: 5-amino-1-(5-phospho-D-ribosyl)imidazole from N(2)-formyl-N(1)-(5-phospho-D-ribosyl)glycinamide
Step 1 of 2: phosphoribosylformylglycinamidine synthase (EC 6.3.5.3). Genes: purL (SAMN06265348_101209, A0A521AHN2)
  N(2)-formyl-N(1)-(5-phospho-beta-D-ribosyl)glycinamide + L-glutamine + ATP + H2O = 2-formamido-N(1)-(5-O-phospho-beta-D-ribosyl)acetamidine + L-glutamate + ADP + phosphate + H(+) [RHEA:17129]
Step 2 of 2: phosphoribosylformylglycinamidine cyclo-ligase (EC 6.3.3.1). Genes: SAMN06265348_107239 (A0A521EA78)
  2-formamido-N(1)-(5-O-phospho-beta-D-ribosyl)acetamidine + ATP = 5-amino-1-(5-phospho-beta-D-ribosyl)imidazole + ADP + phosphate + H(+) [RHEA:23032]

Sub-pathway: 5-amino-1-(5-phospho-D-ribosyl)imidazole-4-carboxylate from 5-amino-1-(5-phospho-D-ribosyl)imidazole (N5-CAIR route)
Step 1 of 2: 5-(carboxyamino)imidazole ribonucleotide synthase (EC 6.3.4.18). Genes: purK (SAMN06265348_104251, A0A521CW89)
  5-amino-1-(5-phospho-beta-D-ribosyl)imidazole + hydrogencarbonate + ATP = 5-carboxyamino-1-(5-phospho-D-ribosyl)imidazole + ADP + phosphate + 2 H(+) [RHEA:19317]
Step 2 of 2: 5-(carboxyamino)imidazole ribonucleotide mutase (EC 5.4.99.18). Genes: purE (SAMN06265348_104250, A0A521CYF7)
  5-carboxyamino-1-(5-phospho-D-ribosyl)imidazole + H(+) = 5-amino-1-(5-phospho-D-ribosyl)imidazole-4-carboxylate [RHEA:13193]

Sub-pathway: 5-amino-1-(5-phospho-D-ribosyl)imidazole-4-carboxamide from 5-amino-1-(5-phospho-D-ribosyl)imidazole-4-carboxylate
Step 1 of 2: phosphoribosylaminoimidazolesuccinocarboxamide synthase (EC 6.3.2.6). Genes: purC (SAMN06265348_12310, A0A521FTI3)
  5-amino-1-(5-phospho-D-ribosyl)imidazole-4-carboxylate + L-aspartate + ATP = (2S)-2-[5-amino-1-(5-phospho-beta-D-ribosyl)imidazole-4-carboxamido]succinate + ADP + phosphate + 2 H(+) [RHEA:22628]
Step 2 of 2: adenylosuccinate lyase (EC 4.3.2.2). Genes: SAMN06265348_107253 (A0A521E929)
  N(6)-(1,2-dicarboxyethyl)-AMP = fumarate + AMP [RHEA:16853]
  (2S)-2-[5-amino-1-(5-phospho-beta-D-ribosyl)imidazole-4-carboxamido]succinate = 5-amino-1-(5-phospho-beta-D-ribosyl)imidazole-4-carboxamide + fumarate [RHEA:23920]

Sub-pathway: formate from 10-formyl-5,6,7,8-tetrahydrofolate
Step 1 of 1: formyltetrahydrofolate deformylase (EC 3.5.1.10). Genes: purU (SAMN06265348_10776, A0A521E672)
  (6R)-10-formyltetrahydrofolate + H2O = (6S)-5,6,7,8-tetrahydrofolate + formate + H(+) [RHEA:19833]

Pathway: IMP biosynthesis via de novo pathway (purine metabolism) in Pedobacter westerhofensis.
